Organism: Acetomicrobium hydrogeniformans ATCC BAA-1850. Proteins placed by automatic annotation (unreviewed entries).

Member: alpha,alpha-trehalose-phosphate synthase (UDP-forming) (EC 2.4.1.15). Genes: HMPREF1705_03980 (A0A0T5X8R0)
  D-glucose 6-phosphate + UDP-alpha-D-glucose = alpha,alpha-trehalose 6-phosphate + UDP + H(+) [RHEA:18889]

Pathway: trehalose biosynthesis (glycan biosynthesis) in Acetomicrobium hydrogeniformans ATCC BAA-1850.
